Clusters of the STRING functional association network
Organism: Paraburkholderia tropica
Each line gives the genes, then the name.

SEI81074.1, SEJ69859.1, SEJ70023.1, SEJ70095.1, SEJ70119.1, SEJ70149.1, SEJ70164.1, SEJ70186.1, SEJ70244.1, SEJ70264.1, SEJ70284.1, SEJ70314.1, SEJ70327.1, SEJ70345.1, SEJ70364.1, SEJ70385.1, SEK15689.1 -> Protein transmembrane transport, and Baseplate wedge protein gp25
SEJ70095.1, SEJ70119.1, SEJ70149.1, SEJ70164.1, SEJ70186.1, SEJ70244.1, SEJ70264.1, SEJ70284.1 -> Mixed, incl. Type VI secretion system protein DotU, and Type VI secretion system effector, Hcp
SEJ70314.1, SEJ70327.1, SEJ70345.1, SEJ70364.1, SEJ70385.1 -> Mixed, incl. Baseplate wedge protein gp25, and Type VI secretion, TssG
SEK04879.1, SEK04885.1, SEK04890.1, SEK04898.1, SEK04904.1, SEK04911.1, SEK04920.1, SEK04927.1, SEK04931.1, SEK04945.1, SEK04949.1, SEK04954.1, SEK09341.1, SEK15683.1 -> Mixed, incl. Vgr protein, OB-fold domain superfamily, and Type VI secretion system, TssF
SEK04879.1, SEK04885.1, SEK04890.1, SEK04898.1, SEK04904.1 -> Mixed, incl. Type VI secretion, TssG-like, and Type VI secretion system TssF
SEK04945.1, SEK04949.1, SEK04954.1, SEK09341.1, SEK15683.1 -> Mixed, incl. Type VI secretion system protein DotU, and Bacterial Type VI secretion, VC_A0110, EvfL, ImpJ, VasE
SEK04835.1, SEK04840.1, SEK04844.1, SEK04851.1, SEK09328.1, SEK09337.1 -> Mixed, incl. Type VI secretion protein IcmF C2-like domain, and PAAR motif
SEJ22794.1, SEJ22819.1, SEJ22841.1, SEJ22862.1, SEJ78505.1 -> Mixed, incl. Domain of unknown function (DUF1910), and A nuclease of the HNH/ENDO VII superfamily with conserved WHH
SEJ69911.1, SEJ69934.1, SEJ69956.1, SEJ69981.1, SEJ69999.1 -> Mixed, incl. Amino sugar and nucleotide sugar metabolism
SEJ11158.1, SEJ21017.1, SEJ21071.1, SEJ32152.1, SEJ32210.1, SEJ32238.1, SEJ32261.1, SEJ82243.1, SEJ91927.1, SEJ93306.1, SEK02213.1, SEK02239.1, SEK15753.1, SEK15757.1, SEK15759.1, SEK15761.1 -> Mixed, incl. Transposase, and DDE transposase retroviral integrase sub-family
SEJ11158.1, SEJ32152.1, SEJ82243.1, SEJ91927.1, SEJ93306.1, SEK02213.1, SEK02239.1, SEK15753.1, SEK15757.1, SEK15759.1, SEK15761.1 -> Mixed, incl. Transposase, and DDE transposase retroviral integrase sub-family
SEJ11158.1, SEJ32152.1, SEJ82243.1, SEJ91927.1, SEJ93306.1, SEK15753.1 -> Transposase, and DDE transposase retroviral integrase sub-family
SEJ21017.1, SEJ21071.1, SEJ32210.1, SEJ32238.1, SEJ32261.1 -> Mixed, incl. Histone-like protein H-NS, C-terminal domain superfamily, and Cold shock protein domain
SEI85677.1, SEI85717.1, SEI85750.1, SEI85780.1, SEI85808.1, SEI85836.1, SEI85866.1, SEI85895.1, SEI85928.1, SEI85953.1, SEI85990.1, SEI86017.1, SEI86040.1, SEI86066.1, SEJ66166.1, SEJ66187.1, SEJ66206.1, SEJ66230.1, SEJ77878.1, SEJ77895.1, SEJ77913.1, SEJ77925.1, SEJ77940.1, SEJ77955.1, SEJ77976.1, SEJ77994.1, SEJ78018.1, SEJ78032.1, SEJ85652.1, SEJ85666.1, SEK02687.1, SEK02693.1, SEK02702.1, SEK02708.1, SEK02715.1, SEK02723.1, SEK02734.1, SEK02739.1, SEK02744.1, SEK02753.1, SEK02761.1, SEK02769.1, SEK02775.1, SEK02784.1, SEK02791.1, SEK12475.1, SEK12479.1, SEK14103.1, SEK14229.1, SEK14235.1, SEK15351.1, SEK15488.1, SEK15489.1, SEK15490.1, SEK15493.1, SEK15495.1, SEK15596.1 -> Mostly uncharacterized, incl. DNA integration, and Killing trait
SEI85677.1, SEI85717.1, SEI85750.1, SEI85780.1, SEI85808.1, SEI85836.1, SEI85866.1, SEI85895.1, SEI85928.1, SEI85953.1, SEI85990.1, SEI86017.1, SEI86040.1, SEI86066.1, SEK02687.1, SEK02693.1, SEK02702.1, SEK02708.1, SEK02715.1, SEK02723.1, SEK02734.1, SEK02739.1, SEK02744.1, SEK02753.1, SEK02761.1, SEK02769.1, SEK02775.1, SEK02784.1, SEK12475.1, SEK12479.1 -> Mixed, incl. Killing trait, and Phage lysozyme
SEI85677.1, SEI85717.1, SEI85750.1, SEI85780.1, SEI85808.1, SEI85836.1, SEI85866.1, SEI85895.1, SEI85928.1, SEI85953.1, SEI85990.1, SEI86017.1, SEI86040.1 -> Mixed, incl. Killing trait, and Phage lysozyme
SEI85928.1, SEI85953.1, SEI85990.1, SEI86017.1, SEI86040.1 -> Killing trait
SEI85543.1, SEJ16253.1, SEJ16295.1, SEJ16347.1, SEJ16370.1, SEJ86212.1, SEK08341.1, SEK09095.1, SEK10223.1, SEK14323.1, SEK14856.1, SEK14857.1 -> Long-chain fatty acid metabolic process, and Acyl-CoA dehydrogenase, C-terminal domain
SEI85543.1, SEJ86212.1, SEK08341.1, SEK09095.1, SEK14323.1, SEK14856.1, SEK14857.1 -> Long-chain fatty acid metabolic process, and Acyl-CoA dehydrogenase/oxidase C-terminal
SEK02687.1, SEK02693.1, SEK02702.1, SEK02708.1, SEK02715.1, SEK02723.1, SEK02734.1, SEK02739.1, SEK02744.1, SEK02753.1, SEK02761.1, SEK02769.1, SEK02775.1, SEK02784.1 -> Mostly uncharacterized, incl. AAA domain, and Primosome complex
SEK02702.1, SEK02708.1, SEK02715.1, SEK02723.1, SEK02734.1 -> Mixed, incl. AAA domain, and Primosome complex
SEK02753.1, SEK02761.1, SEK02769.1, SEK02775.1, SEK02784.1 -> Uncharacterized
SEJ66166.1, SEJ66187.1, SEJ66206.1, SEJ66230.1, SEJ77878.1, SEJ77895.1, SEJ77913.1, SEJ77925.1, SEJ77940.1, SEJ77955.1, SEJ77976.1, SEJ77994.1, SEJ78018.1, SEJ78032.1, SEJ85652.1, SEJ85666.1, SEK02791.1, SEK14103.1, SEK14229.1, SEK14235.1, SEK15351.1, SEK15488.1, SEK15489.1, SEK15490.1, SEK15493.1, SEK15495.1, SEK15596.1 -> Mixed, incl. Pfam phage integrase family, and protein-DNA covalent cross-linking
SEJ77878.1, SEJ85652.1, SEJ85666.1, SEK02791.1, SEK14229.1, SEK14235.1, SEK15351.1, SEK15493.1, SEK15495.1, SEK15596.1 -> Pfam phage integrase family, and protein-DNA covalent cross-linking
SEJ77878.1, SEJ85652.1, SEK02791.1, SEK15351.1, SEK15596.1 -> Pfam phage integrase family
SEJ66166.1, SEJ66187.1, SEJ66206.1, SEJ66230.1, SEJ77895.1, SEJ77913.1, SEJ77925.1, SEJ77940.1, SEJ77955.1, SEJ77976.1, SEJ77994.1, SEJ78018.1, SEJ78032.1 -> Mostly uncharacterized, incl. DNA primase activity, and Coenzyme F420 binding
SEJ77895.1, SEJ77913.1, SEJ77925.1, SEJ77940.1, SEJ77955.1 -> Mixed, incl. DNA primase activity
SEJ66166.1, SEJ66187.1, SEJ66206.1, SEJ66230.1, SEJ78032.1 -> Mixed, incl. Coenzyme F420 binding, and CENP-V/GFA domain
SEK12959.1, SEK12962.1, SEK12964.1, SEK12972.1, SEK12976.1, SEK13453.1, SEK13455.1, SEK13457.1, SEK13458.1, SEK13460.1, SEK13462.1, SEK13465.1, SEK13468.1, SEK13472.1, SEK13474.1 -> Mostly uncharacterized, incl. DNA primase activity, and Type III protein secretion system complex
SEK13453.1, SEK13455.1, SEK13457.1, SEK13458.1, SEK13460.1, SEK13462.1, SEK13465.1, SEK13468.1, SEK13472.1, SEK13474.1 -> Mixed, incl. Type III protein secretion system complex, and Modulation of process of another organism
SEK13458.1, SEK13460.1, SEK13462.1, SEK13465.1, SEK13468.1 -> Mixed, incl. Type III protein secretion system complex, and Modulation of process of another organism
SEK12959.1, SEK12962.1, SEK12964.1, SEK12972.1, SEK12976.1 -> Mixed, incl. DNA primase activity
SEJ22234.1, SEJ22258.1, SEJ22283.1, SEJ22324.1, SEJ22348.1, SEJ67920.1, SEK06319.1, SEK06324.1, SEK06328.1, SEK06334.1, SEK11940.1, SEK11944.1, SEK11947.1, SEK14318.1, SEK15214.1, SEK15484.1 -> Mixed, incl. Circularly permuted ATP-grasp type 2, and Bacterial transglutaminase-like, N-terminal
SEJ22234.1, SEJ22258.1, SEJ22283.1, SEJ22324.1, SEJ22348.1, SEJ67920.1, SEK06319.1, SEK06324.1, SEK06328.1, SEK06334.1 -> Circularly permuted ATP-grasp type 2, and Bacterial transglutaminase-like, N-terminal
SEJ22234.1, SEJ22258.1, SEJ22283.1, SEJ22324.1, SEJ22348.1 -> Circularly permuted ATP-grasp type 2, and Bacterial transglutaminase-like, N-terminal
SEJ16253.1, SEJ16295.1, SEJ16347.1, SEJ16370.1, SEK10223.1 -> Acyl-CoA dehydrogenase, N-terminal, bacteria, and Enoyl-CoA hydratase, C-terminal
SEK11940.1, SEK11944.1, SEK11947.1, SEK14318.1, SEK15214.1 -> Amidohydrolase, and Peptidase dimerisation domain
SEJ42045.1, SEJ45947.1, SEK02442.1, SEK02451.1, SEK02459.1, SEK02466.1, SEK02473.1, SEK02481.1, SEK02492.1, SEK02502.1, SEK02511.1, SEK02520.1, SEK02529.1, SEK02537.1, SEK02548.1, SEK02556.1, SEK02566.1, SEK02586.1, SEK02592.1, SEK02602.1, SEK02622.1, SEK02629.1, SEK02638.1, SEK02646.1, SEK02652.1, SEK02661.1, SEK04598.1 -> Mostly uncharacterized, incl. Aspartyl/Asparaginyl beta-hydroxylase, and FKBP-type peptidyl-prolyl cis-trans isomerase
SEK02442.1, SEK02451.1, SEK02459.1, SEK02466.1, SEK02481.1, SEK02492.1, SEK02502.1, SEK02511.1, SEK02520.1, SEK02529.1, SEK02537.1, SEK02548.1, SEK02556.1, SEK02566.1, SEK02586.1, SEK02592.1, SEK02602.1, SEK02622.1, SEK02629.1, SEK02638.1, SEK02646.1 -> Mostly uncharacterized, incl. Chitinase class I, and Other types of O-glycan biosynthesis
SEK02442.1, SEK02451.1, SEK02459.1, SEK02466.1, SEK02481.1, SEK02492.1, SEK02502.1, SEK02511.1, SEK02520.1, SEK02529.1, SEK02537.1, SEK02548.1, SEK02556.1, SEK02566.1, SEK02586.1, SEK02592.1 -> Mostly uncharacterized, incl. Chitinase class I, and Other types of O-glycan biosynthesis
